A KEGG organism pathway
Organism: Sorex fumeus (smoky shrew) (Eukaryotes > Animals > Mammals > Eulipotyphla)
Projected from a reference pathway through KEGG orthologs, so not all of it need apply to this organism.

[Interactions and regulation (reference wiring, genes placed by orthology)]
  PRL activates PRLR.
  PRLR activates JAK2.
  JAK2 activates SHC1 group (SHC1, SHC2, SHC3, SHC4).
  SHC1 group activates SRC and GRB2.
  SRC activates PIK3CA group (PIK3CA, PIK3CD, PIK3CB, PIK3R1, PIK3R2, PIK3R3).
  PIK3CA group activates Phosphatidylinositol-3,4,5-trisphosphate.
  Phosphatidylinositol-3,4,5-trisphosphate activates AKT3/AKT1/AKT2.
  AKT3/AKT1/AKT2 inhibits FOXO3 by phosphorylation.
  FOXO3 induces expression of GALT.
  GRB2 activates SOS1/SOS2.
  SOS1/SOS2 activates HRAS/KRAS/NRAS.
  HRAS/KRAS/NRAS activates RAF1 and MAPK10 group (MAPK10, MAPK9, TMPRSS12, MAPK8).
  MAPK10 group activates MAPK12 group (MAPK12, MAPK11, MAPK14, MAPK13).
  MAPK12 group activates MAPK1/MAPK3.
  MAPK1/MAPK3 indirectly activates FOS.
  FOS induces expression of CCND1.
  RAF1 activates MAP2K1/MAP2K2 by phosphorylation.
  RAF1 activates PIK3CA group.
  RAF1 activates Phosphatidylinositol-3,4,5-trisphosphate.
  AKT3/AKT1/AKT2 inhibits GSK3B by phosphorylation.
  GSK3B inhibits CCND1 by phosphorylation.
  MAP2K1/MAP2K2 activates MAPK1/MAPK3 by phosphorylation.
  JAK2 activates STAT1 group (STAT1, STAT3, STAT5B, 130035201 [STAT5A]).
  STAT1 group induces expression of CCND1, CISH, TNFSF11, ELF5, CSN2, LHCGR, ESR1/ESR2, IRF1, TH, PRLR, SLC2A2, GCK, CCND2 and INS.
  CISH inhibits PRLR.
  SOCS1 group (SOCS1, SOCS3, SOCS4, SOCS5, SOCS7, SOCS6, 130038301 [SOCS2]) inhibits JAK2 and STAT1 group.
  TNFSF11 activates TNFRSF11A.
  TNFRSF11A indirectly activates NFKB1/RELA.
  NFKB1/RELA induces expression of CCND1.
  CGA/LHB activates LHCGR.
  LHCGR indirectly activates 130029832 [CYP17A].

[Genes]
  TH (130039856): LOW QUALITY PROTEIN: tyrosine 3-monooxygenase [K00501; EC 1.14.16.2]
  130029832: steroid 17-alpha-hydroxylase\/17,20 lyase [K00512; EC 1.14.14.19, 1.14.14.32]
  PIK3CA (130020125): (RefSeq) phosphatidylinositol 4,5-bisphosphate 3-kinase catalytic subunit alpha isoform [K00922; EC 2.7.1.153]
  PIK3CD (130020360): (RefSeq) phosphatidylinositol 4,5-bisphosphate 3-kinase catalytic subunit delta isoform isoform X1 [K00922; EC 2.7.1.153]
  PIK3CB (130030750): (RefSeq) phosphatidylinositol 4,5-bisphosphate 3-kinase catalytic subunit beta isoform [K00922; EC 2.7.1.153]
  GALT (130026445): (RefSeq) galactose-1-phosphate uridylyltransferase isoform X1 [K00965; EC 2.7.7.12]
  NFKB1 (130023569): nuclear factor NF-kappa-B p105 subunit [K02580]
  PIK3R1 (130021713): (RefSeq) phosphatidylinositol 3-kinase regulatory subunit alpha isoform X1 [K02649]
  PIK3R2 (130028969): (RefSeq) phosphatidylinositol 3-kinase regulatory subunit beta [K02649]
  PIK3R3 (130039072): (RefSeq) phosphatidylinositol 3-kinase regulatory subunit gamma [K02649]
  HRAS (130039909): GTPase HRas isoform X1 [K02833]
  GSK3B (130018567): (RefSeq) glycogen synthase kinase-3 beta isoform X1 [K03083; EC 2.7.11.26]
  SOS1 (130038759): son of sevenless homolog 1 isoform X1 [K03099]
  SOS2 (130041980): son of sevenless homolog 2 isoform X1 [K03099]
  LHCGR (130028118): lutropin-choriogonadotropic hormone receptor [K04248]
  GRB2 (130045178): growth factor receptor-bound protein 2 [K04364]
  RAF1 (130037521): RAF proto-oncogene serine/threonine-protein kinase isoform X1 [K04366; EC 2.7.11.1]
  MAP2K1 (130035238): dual specificity mitogen-activated protein kinase kinase 1 isoform X1 [K04368; EC 2.7.12.2]
  MAP2K2 (130028914): (RefSeq) dual specificity mitogen-activated protein kinase kinase 2 [K04369; EC 2.7.12.2]
  MAPK1 (130029757): mitogen-activated protein kinase 1 [K04371; EC 2.7.11.24]
  MAPK3 (130045948): mitogen-activated protein kinase 3 isoform X1 [K04371; EC 2.7.11.24]
  FOS (130041287): (RefSeq) protein c-Fos [K04379]
  MAPK10 (130020584): (RefSeq) mitogen-activated protein kinase 10 isoform X1 [K04440; EC 2.7.11.24]
  MAPK9 (130024883): (RefSeq) mitogen-activated protein kinase 9 isoform X1 [K04440; EC 2.7.11.24]
  TMPRSS12 (130029124): (RefSeq) LOW QUALITY PROTEIN: transmembrane protease serine 12 [K04440; EC 2.7.11.24]
  MAPK8 (130038554): (RefSeq) mitogen-activated protein kinase 8 isoform X1 [K04440; EC 2.7.11.24]
  MAPK12 (130016368): (RefSeq) mitogen-activated protein kinase 12 [K04441; EC 2.7.11.24]
  MAPK11 (130016369): (RefSeq) mitogen-activated protein kinase 11 isoform X1 [K04441; EC 2.7.11.24]
  MAPK14 (130040333): (RefSeq) mitogen-activated protein kinase 14 isoform X1 [K04441; EC 2.7.11.24]
  MAPK13 (130040334): (RefSeq) mitogen-activated protein kinase 13 isoform X1 [K04441; EC 2.7.11.24]
  JAK2 (130016227): (RefSeq) tyrosine-protein kinase JAK2 [K04447; EC 2.7.10.2]
  AKT3 (130016552): (RefSeq) RAC-gamma serine\/threonine-protein kinase isoform X1 [K04456; EC 2.7.11.1]
  AKT1 (130023234): (RefSeq) RAC-alpha serine\/threonine-protein kinase [K04456; EC 2.7.11.1]
  AKT2 (130043398): (RefSeq) RAC-beta serine\/threonine-protein kinase [K04456; EC 2.7.11.1]
  CCND1 (130039843): G1/S-specific cyclin-D1 [K04503]
  INS (130039917): insulin [K04526]
  STAT3 (130035353): signal transducer and activator of transcription 3 [K04692]
  SOCS1 (130016672): suppressor of cytokine signaling 1 [K04694]
  130038301: suppressor of cytokine signaling 2 [K04695]
  SOCS3 (130024953): suppressor of cytokine signaling 3 [K04696]
  SOCS4 (130041128): suppressor of cytokine signaling 4 [K04697]
  SOCS5 (130025227): suppressor of cytokine signaling 5 [K04698]
  SOCS7 (130035589): suppressor of cytokine signaling 6/7 [K04699]
  SOCS6 (130039635): suppressor of cytokine signaling 6/7 [K04699]
  CISH (130037556): cytokine inducible SH2-containing protein [K04701]
  RELA (130040016): transcription factor p65 [K04735]
  PRLR (130021375): prolactin receptor [K05081]
  TNFRSF11A (130016299): tumor necrosis factor receptor superfamily member 11A [K05147]
  PRL (130040483): prolactin [K05439]
  TNFSF11 (130019395): tumor necrosis factor ligand superfamily member 11 [K05473]
  SRC (130030056): (RefSeq) proto-oncogene tyrosine-protein kinase Src isoform X1 [K05704; EC 2.7.10.2]
  SHC1 (130031711): SHC-transforming protein 1 isoform X1 [K06279]
  SLC2A2 (130020085): MFS transporter, SP family, solute carrier family 2 (facilitated glucose transporter), member 2 [K07593]
  KRAS (130042439): GTPase KRas isoform X1 [K07827]
  NRAS (130015763): GTPase NRas [K07828]
  LHB (130043579): lutropin subunit beta [K08521]
  CGA (130033556): glycoprotein hormones alpha chain [K08522]
  ESR1 (130034548): estrogen receptor alpha [K08550]
  ESR2 (130041138): estrogen receptor beta [K08551]
  FOXO3 (130033373): forkhead box protein O3 [K09408]
  IRF1 (130033135): interferon regulatory factor 1 [K09444]
  CCND2 (130018333): G1/S-specific cyclin-D2 [K10151]
  STAT1 (130021040): signal transducer and activator of transcription 1 [K11220]
  130035201: signal transducer and activator of transcription 5A [K11223]
  STAT5B (130035382): signal transducer and activator of transcription 5B [K11224]
  GCK (130022687): (RefSeq) hexokinase-4 [K12407; EC 2.7.1.2]
  ELF5 (130044426): E74-like factor 5 [K17101]
  CSN2 (130020582): beta-casein [K17107]
  SHC2 (130022114): SHC-transforming protein 2 [K17447]
  SHC3 (130035187): SHC-transforming protein 3 [K17448]
  SHC4 (130043108): SHC-transforming protein 4 [K17449]

This pathway is Prolactin signaling pathway - Sorex fumeus (smoky shrew).
KEGG pathway sfum04917
Class: Organismal Systems > Endocrine system
